A KEGG organism pathway
Organism: Nitrosopumilus oxyclinae (Prokaryotes > Archaea > Nitrososphaerota > Nitrosopumilus)
Derived from the reference map by orthology, which does not show that the pathway is active here.

## Reactions
* 1-Hydroxymethylnaphthalene => 1-Naphthaldehyde. 1-Hydroxymethylnaphthalene + NAD+ <=> 1-Naphthaldehyde + NADH + H+ (R06917, EC 1.1.1.1). Catalysed by alcohol dehydrogenase, propanol-preferring: C5F49_02840, C5F49_06540.
* (2-Naphthyl)methanol => 2-Naphthaldehyde. (2-Naphthyl)methanol + NAD+ <=> 2-Naphthaldehyde + NADH + H+ (R06927, EC 1.1.1.1). Catalysed by alcohol dehydrogenase, propanol-preferring: C5F49_02840, C5F49_06540.

This pathway is Naphthalene degradation - Nitrosopumilus oxyclinae.
KEGG pathway nox00626
Class: Metabolism > Xenobiotics biodegradation and metabolism
